Lipopolysaccharide biosynthesis in Ichthyenterobacterium magnum

Class: Bacterial outer membrane biogenesis. Proteins placed by automatic annotation (unreviewed entries).

Member: 3-deoxy-8-phosphooctulonate synthase (EC 2.5.1.55). Genes: BXY80_0191 (A0A420DV97)
  D-arabinose 5-phosphate + phosphoenolpyruvate + H2O = 3-deoxy-alpha-D-manno-2-octulosonate-8-phosphate + phosphate [RHEA:14053]
